Organism: Acidipropionibacterium jensenii. Proteins placed by automatic annotation (unreviewed entries).

Member: thymidylate synthase (EC 2.1.1.45). Genes: thyA (NCTC13652_02482, A0A3S4W9Y6)
  dUMP + (6R)-5,10-methylene-5,6,7,8-tetrahydrofolate = 7,8-dihydrofolate + dTMP [RHEA:12104]

Pathway: dTTP biosynthesis (pyrimidine metabolism) in Acidipropionibacterium jensenii.
